MapMan bin: Chromatin organisation > DNA methylation > RNA-directed DNA methylation (RdDM) pathway > RNA polymerase-IV/V auxiliary factor (RDM4)
Species: Trochodendron aralioides
Database: MapMan bin assignment (PLAZA 5.0)
Identifier: 12.5.1.6
Parent bin: Chromatin organisation > DNA methylation > RNA-directed DNA methylation (RdDM) pathway

Genes assigned to this bin (2):
- TAR369G0029
- TAR633G1937
